MapMan bin: Photosynthesis > photophosphorylation > chlororespiration > NADH dehydrogenase-like (NDH) complex > assembly and maintenance > assembly factor (CRR9)
Species: Triticum turgidum
Database: MapMan bin assignment (PLAZA 5.0)
Identifier: 1.1.8.1.6.10
Parent bin: Photosynthesis > photophosphorylation > chlororespiration > NADH dehydrogenase-like (NDH) complex > assembly and maintenance

Genes assigned to this bin (1):
- TRITD2Av1G280080
